A KEGG organism pathway
Organism: Mycoplasma ovis (Prokaryotes > Bacteria > Mycoplasmatota > Mycoplasma)
Derived from the reference map by orthology, which does not show that the pathway is active here.
Only part of this genome's gene assignments is listed here.

Reaction sequence 1 (genes listed for only part of it):
(1) D-Ribulose 5-phosphate + Formaldehyde => D-arabino-Hex-3-ulose 6-phosphate. Reaction R05338.
(2) D-arabino-Hex-3-ulose 6-phosphate => D-Fructose 6-phosphate. Reaction R05339.
(3) D-Fructose 6-phosphate => D-Fructose 1,6-bisphosphate. ATP + D-Fructose 6-phosphate <=> ADP + D-Fructose 1,6-bisphosphate (R00756, EC 2.7.1.11). Catalysed by 6-phosphofructokinase 1: OVS_01910.
(4) D-Fructose 1,6-bisphosphate <=> D-Glyceraldehyde 3-phosphate. D-Fructose 1,6-bisphosphate <=> Glycerone phosphate + D-Glyceraldehyde 3-phosphate (R01068, EC 4.1.2.13). Catalysed by fructose-bisphosphate aldolase, class II: OVS_01610.

Further reactions:
  2-Phospho-D-glycerate <=> Phosphoenolpyruvate. 2-Phospho-D-glycerate <=> Phosphoenolpyruvate + H2O (R00658, EC 4.2.1.11). Catalysed by enolase 1/2/3: OVS_01905.
  2-Phospho-D-glycerate <=> 3-Phospho-D-glycerate (R01518, EC 5.4.2.12). Catalysed by 2,3-bisphosphoglycerate-independent phosphoglycerate mutase: OVS_03720.

This pathway is Methane metabolism - Mycoplasma ovis.
KEGG pathway mov00680
Class: Metabolism > Energy metabolism

Methane is metabolized principally by methanotrophs and methanogens in the global carbon cycle. Methanotrophs consume methane as the only source of carbon, while methanogens produce methane as a metabolic byproduct. Methylotrophs, which are microorganisms that can obtain energy for growth by oxidizing one-carbon compounds, such as methanol and methane, are situated between methanotrophs and methanogens. Methanogens can obtain energy for growth by converting a limited number of substrates to methane under anaerobic conditions. Three types of methanogenic pathways are known: CO2 to methane, methanol to methane, and acetate to methane. Methanogens use 2-mercaptoethanesulfonate (CoM; coenzyme M) as the terminal methyl carrier in methanogenesis and have four enzymes for CoM biosynthesis. Coenzyme B-Coenzyme M heterodisulfide reductase (Hdr), requiring for the final reaction steps of methanogenic pathway, is divided into two types: cytoplasmic HdrABC in most methanogens and membrane-bound HdrED in Methanosarcina species. In methanotrophs and methyltrophs methane is oxidized to form formaldehyde, which is at the diverging point for further oxidation to CO2 for energy source and assimilation for biosynthesis. There are three pathways that convert formaldehyde to C2 or C3 compounds: serine pathway, ribulose monophosphate pathway, and xylulose monophosphate pathway. The first two pathways are found in prokaryotes and the third is found in yeast. As a special case of methylotrophs, various amines can be used as carbon sources in trimethylamine metabolism.
